Organism: Streptomyces turgidiscabies Car8. Proteins placed by automatic annotation (unreviewed entries).

Sub-pathway: 2-dehydro-3-deoxy-D-gluconate from pectin
Step 1 of 5: pectinesterase (EC 3.1.1.11). Genes: STRTUCAR8_02729 (L7EWS1)
  [(1->4)-alpha-D-galacturonosyl methyl ester](n) + n H2O = [(1->4)-alpha-D-galacturonosyl](n) + n methanol + n H(+) [RHEA:22380]

Pathway: pectin degradation (glycan metabolism) in Streptomyces turgidiscabies Car8.
